Organism: Anaerotruncus colihominis VE303-02, genome GCF_023008305.1 (Clostridia); 6 of 6 orthologous groups of one pathway present.

- GdhA, Glutamate dehydrogenase (COG0334; EC 1.4.1.2;EC 1.4.1.4): K5I23_RS00730 (WP_055245472.1, 445 aa)
  L-glutamate + NAD(+) + H2O = 2-oxoglutarate + NH4(+) + NADH + H(+); L-glutamate + NADP(+) + H2O = 2-oxoglutarate + NH4(+) + NADPH + H(+)
- GlnA, Glutamine synthetase (COG0174; EC 6.3.1.2): K5I23_RS03065 (WP_155817566.1, 433 aa)
  L-glutamate + NH4(+) + ATP = L-glutamine + ADP + phosphate + H(+)
- GltB1, Glutamate synthase domain 1 (COG0067; EC 1.4.1.13): K5I23_RS03050 (WP_024730871.1, 365 aa)
  2 L-glutamate + NADP(+) = L-glutamine + 2-oxoglutarate + NADPH + H(+)
- GltB2, Glutamate synthase domain 2 (COG0069; EC 1.4.1.13): K5I23_RS03055 (WP_024730872.1, 501 aa), K5I23_RS08470 (WP_006876744.1, 462 aa)
  2 L-glutamate + NADP(+) = L-glutamine + 2-oxoglutarate + NADPH + H(+)
- GltB3, Glutamate synthase domain 3 (COG0070; EC 1.4.1.13): K5I23_RS03060 (WP_006873656.1, 247 aa)
  2 L-glutamate + NADP(+) = L-glutamine + 2-oxoglutarate + NADPH + H(+)
- GltD, NADPH-dependent glutamate synthase small chain (COG0493; EC 1.4.1.13): K5I23_RS01710 (WP_006874134.1, 462 aa), K5I23_RS02910 (WP_195556646.1, 999 aa), K5I23_RS06315 (WP_055245818.1, 799 aa)
  2 L-glutamate + NADP(+) = L-glutamine + 2-oxoglutarate + NADPH + H(+)

Pathway or system: Glutamine biosynthesis.
